Purine nucleoside salvage in Hyunsoonleella jejuensis

Class: Purine metabolism. Proteins placed by automatic annotation (unreviewed entries).

Other members. Genes: SAMN05421824_2971 (A0A1H9L7V5)
